AGORA2 Staphylococcus capitis SK14: Ubiquinone and other terpenoid-quinone biosynthesis
Organism: Staphylococcus capitis SK14
24 reactions and 10 genes.

1. Chorismate pyruvate lyase, EC 4.1.3.40
   chorismate => 4-hydroxybenzoate + Pyruvate  (cytosol)

2. Hydroxybenzoate octaprenyltransferase, EC 2.5.1.39
   4-hydroxybenzoate + all-trans-Octaprenyl diphosphate => 3-Octaprenyl-4-hydroxybenzoate + Diphosphate  (cytosol)

3. Octaprenyl-hydroxybenzoate decarboxylase, EC 4.1.1.-
   3-Octaprenyl-4-hydroxybenzoate + proton => 2-Octaprenylphenol + Carbon dioxide  (cytosol)

4. 2-Octaprenylphenol hydroxylase (anaerobic)
   2-Octaprenylphenol + 2 ATP + 3 Water + Nicotinamide adenine dinucleotide => 2-Octaprenyl-6-hydroxyphenol + 2 ADP + 3 proton + Nicotinamide adenine dinucleotide - reduced + 2 hydrogenphosphate  (cytosol)

5. 2-octaprenyl-6-hydroxyphenol methylase, EC 2.1.1.222, 2.1.1.64
   2-Octaprenyl-6-hydroxyphenol + S-Adenosyl-L-methionine => 2-Octaprenyl-6-methoxyphenol + S-Adenosyl-L-homocysteine + proton  (cytosol)

6. 2-octaprenyl-6-methoxyphenol hydroxylase (anaerobic), EC 1.14.13.-
   2-Octaprenyl-6-methoxyphenol + 2 ATP + 3 Water + Nicotinamide adenine dinucleotide => 2-Octaprenyl-6-methoxy-1,4-benzoquinol + 2 ADP + 3 proton + Nicotinamide adenine dinucleotide - reduced + 2 hydrogenphosphate  (cytosol)

7. 2-Octaprenyl-6-methoxy-benzoquinol methylase, EC 2.1.1.201
   2-Octaprenyl-6-methoxy-1,4-benzoquinol + S-Adenosyl-L-methionine => 2-Octaprenyl-3-methyl-6-methoxy- 1,4-benzoquinol + S-Adenosyl-L-homocysteine + proton  (cytosol)

8. 2-Octaprenyl-3-methyl-6-methoxy-1,4-benzoquinol hydroxylase (anaerobic), EC 1.14.13.-
   2-Octaprenyl-3-methyl-6-methoxy- 1,4-benzoquinol + 2 ATP + 3 Water + Nicotinamide adenine dinucleotide => 2-Octaprenyl-3-methyl-5-hydroxy-6-methoxy-1,4-benzoquinol + 2 ADP + 3 proton + Nicotinamide adenine dinucleotide - reduced + 2 hydrogenphosphate  (cytosol)

9. 3-Dimethylubiquinonol 3-methyltransferase, EC 2.1.1.64
   2-Octaprenyl-3-methyl-5-hydroxy-6-methoxy-1,4-benzoquinol + S-Adenosyl-L-methionine => S-Adenosyl-L-homocysteine + proton + Ubiquinol-8  (cytosol)

10. S-adenosylmethione,2-demthylmenaquinone methyltransferase (menaquinone 7)
   S-Adenosyl-L-homocysteine + Menaquinol 7 + Nicotinamide adenine dinucleotide phosphate => 2-Demethylmenaquinone 7 + S-Adenosyl-L-methionine + Nicotinamide adenine dinucleotide phosphate - reduced  (cytosol)

11. 1,4-dihydroxy-2-naphthoate polyprenyltransferase, EC 2.5.1.74
   2-Demethylmenaquinone 7 + Carbon dioxide + Nicotinamide adenine dinucleotide - reduced + Diphosphate => 1,4-Dihydroxy-2-naphthoate + all-trans-Heptaprenyl diphosphate + Nicotinamide adenine dinucleotide  (cytosol)

12. 1,4-dihydroxy-2-naphthoate octaprenyltransferase
   1,4-Dihydroxy-2-naphthoate + all-trans-Octaprenyl diphosphate => 2-Demethylmenaquinone 8 + Carbon dioxide + proton + Diphosphate  (cytosol)
   Genes: 553212.3.1687.peg

13. S-adenosylmethione:2-demthylmenaquinone methyltransferase (menaquinone 8)
   2-Demethylmenaquinone 8 + S-Adenosyl-L-methionine <=> S-Adenosyl-L-homocysteine + proton + Menaquinone 8  (cytosol)
   Genes: 553212.3.1028.peg

14. 1,4-dihydroxy-2-naphthoate octaprenyltransferase, EC 2.5.1.74
   1,4-Dihydroxy-2-naphthoate + proton + all-trans-Octaprenyl diphosphate => 2-Demethylmenaquinol 8 + Carbon dioxide + Diphosphate  (cytosol)

15. S-adenosylmethione:2-demthylmenaquinole methyltransferase (menaquinone 8), EC 2.1.1.163
   2-Demethylmenaquinol 8 + S-Adenosyl-L-methionine => S-Adenosyl-L-homocysteine + proton + Menaquinol 8  (cytosol)

16. 2 succinyl 6 hydroxy 2 4 cyclohexadiene 1 carboxylate synthase, EC 4.2.99.20, 2.2.1.9
   2-Oxoglutarate + proton + Isochorismate <=> 2-Succinyl-6-hydroxy-2,4-cyclohexadiene-1-carboxylate + Carbon dioxide + Pyruvate  (cytosol)

17. O-succinylbenzoate-CoA synthase, EC 4.2.1.-
   2-Succinyl-6-hydroxy-2,4-cyclohexadiene-1-carboxylate => Water + o-Succinylbenzoate  (cytosol)
   Genes: 553212.3.1380.peg

18. o-succinylbenzoate-CoA ligase, EC 6.2.1.26
   ATP + Coenzyme A + o-Succinylbenzoate => AMP + Diphosphate + O-Succinylbenzoyl-CoA  (cytosol)
   Genes: 553212.3.1381.peg

19. 1,4-dihydroxy-2-naphthoyl-CoA synthase
   proton + O-Succinylbenzoyl-CoA => 1,4-Dihydroxy-2-naphthoyl-CoA + Water  (cytosol)
   Genes: STACA0001_RS08460

20. 1,4-dihydroxy-2-naphthoyl-CoA hydrolase
   1,4-Dihydroxy-2-naphthoyl-CoA + Water => Coenzyme A + 1,4-Dihydroxy-2-naphthoate + proton  (cytosol)
   Genes: 553212.3.518.peg

21. naphthoate synthase, EC 4.1.3.36
   O-Succinylbenzoyl-CoA => Coenzyme A + 1,4-Dihydroxy-2-naphthoate  (cytosol)
   Genes: 553212.3.1683.peg

22. isochorismate synthase, EC 5.4.99.6
   chorismate <=> Isochorismate  (cytosol)
   Genes: 553212.3.1686.peg

23. 2-succinyl-5-enolpyruvyl-6-hydroxy-3-cyclohexene-1-carboxylic-acid synthase, EC 2.2.1.9
   2-Oxoglutarate + proton + Isochorismate => 2-Succinyl-5-enolpyruvyl-6-hydroxy-3-cyclohexene-1-carboxylate + Carbon dioxide  (cytosol)
   Genes: 553212.3.1685.peg

24. 2-succinyl-6-hydroxy-2,4-cyclohexadiene-1-carboxylate synthase, EC 4.2.99.20
   2-Succinyl-5-enolpyruvyl-6-hydroxy-3-cyclohexene-1-carboxylate => 2-Succinyl-6-hydroxy-2,4-cyclohexadiene-1-carboxylate + Pyruvate  (cytosol)
   Genes: 553212.3.1684.peg

Genes: 553212.3.1028.peg, 553212.3.1687.peg, STACA0001_RS08460, 553212.3.1686.peg, 553212.3.518.peg, 553212.3.1683.peg, 553212.3.1685.peg, 553212.3.1684.peg, 553212.3.1381.peg, 553212.3.1380.peg